A KEGG organism pathway
Organism: Mustela lutreola (European mink) (Eukaryotes > Animals > Mammals > Carnivora)
The steps and any description are KEGG's general ones. This genome's genes are matched to them by orthology.

[Interactions and regulation (reference wiring, genes placed by orthology)]
* Key: -> activation, -| inhibition, => induced expression, =| repressed expression, --- binding, -+- dissociation, ..> indirect effect, -/- lost interaction, ... state change.
* CDX2 => MUC2; CDH17; REG4; ABCB1
* CDX2 =| SHH
* WNT1 group (WNT1, WNT2B, WNT2, WNT3, WNT3A, WNT4, WNT5A, WNT5B, WNT6, WNT7A, WNT7B, WNT8B, WNT8A, WNT9B, WNT9A, WNT10A, WNT10B, WNT11, WNT16) -> the complex of LRP5/LRP6 + FZD7 group (FZD7, FZD1, FZD2, FZD3, FZD4, FZD5, FZD8, FZD6, FZD10, FZD9)
* FZD7 group -> DVL1/DVL2/DVL3
* DVL1/DVL2/DVL3 --- FRAT1/FRAT2
* DVL1/DVL2/DVL3 -| GSK3B
* the complex of AXIN1/AXIN2 + APC2/APC + GSK3B -| the complex of CSNK1A1 + CTNNB1 (phosphorylation)
* CTNNB1 -> TCF7 group (TCF7, TCF7L1, TCF7L2, LEF1)
* TCF7 group => MYC; CCND1
* Retinoate/9-cis-Retinoic acid -> the complex of RARB + RXRA/RXRB/RXRG (missing interaction)
* TP53 -/- CDKN1A; GADD45A/GADD45G/GADD45B; BAX; BAK1; DDB2; POLK
* EGF -> the complex of ERBB2 + EGFR
* the complex of ERBB2 + EGFR -> SHC1 group (SHC1, SHC2, SHC3, SHC4); PIK3CD group (PIK3CD, PIK3CB, PIK3CA, PIK3R3, PIK3R2, PIK3R1)
* SHC1 group -> GRB2
* GRB2 -> SOS2/SOS1
* SOS2/SOS1 -> HRAS group (HRAS, KRAS, NRAS, 131810524 [NRAS])
* HRAS group -> ARAF/BRAF/RAF1
* ARAF/BRAF/RAF1 -> MAP2K1/MAP2K2 (phosphorylation)
* MAP2K1/MAP2K2 -> MAPK1/MAPK3 (phosphorylation)
* PIK3CD group -> Phosphatidylinositol-3,4,5-trisphosphate
* Phosphatidylinositol-3,4,5-trisphosphate -> AKT3/AKT2/AKT1
* AKT3/AKT2/AKT1 -> MTOR (indirect effect)
* AKT3/AKT2/AKT1 -| TP53 (phosphorylation)
* TP53 -| BCL2
* MTOR -> RPS6KB2/RPS6KB1
* TERT -> DNA
* TGFB1/TGFB2/TGFB3 -> the complex of TGFBR1 + TGFBR2
* the complex of TGFBR1 + TGFBR2 -/- SMAD2/SMAD3
* SMAD2/SMAD3 --- SMAD4
* SMAD2/SMAD3 => CDKN2B; CDKN1A (missing interaction)
* CDKN1B -| the complex of CCNE1/CCNE2 + CDK2 (missing interaction)
* the complex of CCNE1/CCNE2 + CDK2 phosphorylates RB1
* RB1 -+- E2F1/E2F2/E2F3
* CDH1/131818685 [CDH1] --- CTNNA3/CTNNA1/CTNNA2; JUP
* CDH1/131818685 [CDH1] --- CTNNB1 (missing interaction)
* HGF -> MET
* MET -> GRB2; GAB1
* GAB1 -> PIK3CD group
* AKT3/AKT2/AKT1 -| GSK3B
* FGF1 group (FGF1, FGF2, FGF9, FGF5, FGF20, FGF16, FGF4, FGF3, FGF22, FGF8, FGF10, FGF18, FGF17, FGF7, FGF6, FGF19, FGF21, FGF23) -> FGFR2
* FGFR2 -> GRB2; GAB1
* TERT -> DNA
* TP53 => CDKN1A; GADD45A/GADD45G/GADD45B; BAX; BAK1; DDB2; POLK (missing interaction)

[Genes]
* WNT2B (131810097): protein Wnt-2b isoform X1 [K00182]
* WNT2 (131829661): protein Wnt-2 [K00182]
* WNT3 (131816623): proto-oncogene Wnt-3 isoform X1 [K00312]
* WNT3A (131832728): protein Wnt-3a isoform X1 [K00312]
* WNT4 (131809216): protein Wnt-4 isoform X1 [K00408]
* WNT5A (131824047): protein Wnt-5a isoform X1 [K00444]
* WNT5B (131838371): protein Wnt-5b isoform X1 [K00444]
* WNT6 (131827444): protein Wnt-6 [K00445]
* WNT7A (131824267): protein Wnt-7a isoform X1 [K00572]
* WNT7B (131839614): protein Wnt-7b isoform X1 [K00572]
* WNT8B (131830087): protein Wnt-8b [K00714]
* WNT8A (131831373): protein Wnt-8a [K00714]
* PIK3CD (131809015): phosphatidylinositol 4,5-bisphosphate 3-kinase catalytic subunit delta isoform isoform X1 [K00922; EC 2.7.1.153]
* PIK3CB (131824589): phosphatidylinositol 4,5-bisphosphate 3-kinase catalytic subunit beta isoform isoform X1 [K00922; EC 2.7.1.153]
* PIK3CA (131824847): phosphatidylinositol 4,5-bisphosphate 3-kinase catalytic subunit alpha isoform [K00922; EC 2.7.1.153]
* WNT9B (131816404): protein Wnt-9b [K01064]
* WNT9A (131832729): protein Wnt-9a isoform X1 [K01064]
* WNT10A (131827443): protein Wnt-10a [K01357]
* WNT10B (131838813): protein Wnt-10b [K01357]
* WNT11 (131840515): protein Wnt-11 [K01384]
* WNT16 (131829677): protein Wnt-16 [K01558]
* APC2 (131823200): adenomatous polyposis coli protein 2 isoform X1 [K02085]
* APC (131832532): adenomatous polyposis coli protein isoform X1 [K02085]
* CTNNB1 (131824424): catenin beta-1 [K02105]
* AXIN1 (131820017): axin-1 isoform X1 [K02157]
* BAX (131817775): apoptosis regulator BAX [K02159]
* BCL2 (131811845): apoptosis regulator Bcl-2 isoform X1 [K02161]
* CDK2 (131838622): cyclin-dependent kinase 2 isoform X1 [K02206; EC 2.7.11.22]
* FZD2 (131816463): frizzled-2 [K02235]
* FZD3 (131833459): frizzled-3 isoform X1 [K02329]
* DVL1 (131809301): segment polarity protein dishevelled homolog DVL-1 isoform X1 [K02353]
* DVL2 (131815751): segment polarity protein dishevelled homolog DVL-2 isoform X1 [K02353]
* DVL3 (131824796): segment polarity protein dishevelled homolog DVL-3 [K02353]
* FZD4 (131839511): frizzled-4 [K02354]
* FZD5 (131827515): frizzled-5 [K02375]
* FZD8 (131838318): frizzled-8 [K02375]
* FZD6 (131826518): frizzled-6 [K02376]
* FZD7 (131827565): frizzled-7 [K02432]
* FZD1 (131829356): frizzled-1 [K02432]
* TCF7 (131832039): transcription factor 7 isoform X1 [K02620]
* PIK3R3 (131810162): phosphatidylinositol 3-kinase regulatory subunit gamma isoform X1 [K02649]
* PIK3R2 (131823754): phosphatidylinositol 3-kinase regulatory subunit beta [K02649]
* PIK3R1 (131832309): phosphatidylinositol 3-kinase regulatory subunit alpha isoform X1 [K02649]
* HRAS (131818337): GTPase HRas isoform X1 [K02833]
* FZD10 (131811657): frizzled-10 [K02842]
* FZD9 (131819986): frizzled-9 [K02842]
* LRP5 (131816811): low-density lipoprotein receptor-related protein 5 [K03068]
* LRP6 (131839032): low-density lipoprotein receptor-related protein 6 isoform X1 [K03068]
* FRAT1 (131828593): proto-oncogene FRAT1 [K03069]
* GSK3B (131825080): glycogen synthase kinase-3 beta isoform X1 [K03083; EC 2.7.11.26]
* FRAT2 (131828592): GSK-3-binding protein FRAT2 [K03096]
* SOS2 (131836536): son of sevenless homolog 2 isoform X1 [K03099]
* SOS1 (131840500): son of sevenless homolog 1 isoform X1 [K03099]
* WNT1 (131837931): proto-oncogene Wnt-1 [K03209]
* POLK (131832361): DNA polymerase kappa [K03511; EC 2.7.7.7]
* EGF (131829316): pro-epidermal growth factor [K04357]
* FGF9 (131813822): fibroblast growth factor 9 [K04358]
* FGF5 (131819956): fibroblast growth factor 5 [K04358]
* FGF20 (131820615): fibroblast growth factor 20 [K04358]
* FGF16 (131821509): fibroblast growth factor 16 [K04358]
* FGF4 (131822740): fibroblast growth factor 4 [K04358]
* FGF3 (131822741): fibroblast growth factor 3 [K04358]
* FGF22 (131823154): fibroblast growth factor 22 isoform X1 [K04358]
* FGF8 (131830281): fibroblast growth factor 8 [K04358]
* FGF10 (131831722): fibroblast growth factor 10 [K04358]
* FGF18 (131831909): fibroblast growth factor 18 [K04358]
* FGF17 (131834291): fibroblast growth factor 17 [K04358]
* FGF7 (131836265): fibroblast growth factor 7 isoform X1 [K04358]
* FGF6 (131839915): fibroblast growth factor 6 [K04358]
* EGFR (131829150): epidermal growth factor receptor isoform X1 [K04361; EC 2.7.10.1]
* GRB2 (131816784): growth factor receptor-bound protein 2 [K04364]
* BRAF (131829849): serine/threonine-protein kinase B-raf isoform X1 [K04365; EC 2.7.11.1]
* RAF1 (131824239): RAF proto-oncogene serine/threonine-protein kinase isoform X1 [K04366; EC 2.7.11.1]
* MAP2K1 (131835957): dual specificity mitogen-activated protein kinase kinase 1 isoform X1 [K04368; EC 2.7.12.2]
* MAP2K2 (131823312): dual specificity mitogen-activated protein kinase kinase 2 [K04369; EC 2.7.12.2]
* MAPK1 (131811758): mitogen-activated protein kinase 1 [K04371; EC 2.7.11.24]
* MAPK3 (131820131): mitogen-activated protein kinase 3 [K04371; EC 2.7.11.24]
* MYC (131826401): myc proto-oncogene protein [K04377]
* AXIN2 (131816023): axin-2 isoform X1 [K04385]
* TGFBR2 (131824456): TGF-beta receptor type-2 isoform X1 [K04388; EC 2.7.11.30]
* GADD45A (131809793): growth arrest and DNA damage-inducible protein GADD45 alpha [K04402]
* GADD45G (131812894): growth arrest and DNA damage-inducible protein GADD45 gamma isoform X1 [K04402]
* GADD45B (131823251): growth arrest and DNA damage-inducible protein GADD45 beta [K04402]
* TP53 (131815809): cellular tumor antigen p53 isoform X1 [K04451]
* AKT3 (131815063): RAC-gamma serine/threonine-protein kinase isoform X1 [K04456; EC 2.7.11.1]
* AKT2 (131817507): RAC-beta serine/threonine-protein kinase isoform X1 [K04456; EC 2.7.11.1]
* AKT1 (131837056): RAC-alpha serine/threonine-protein kinase [K04456; EC 2.7.11.1]
* TCF7L1 (131840380): transcription factor 7-like 1 isoform X1 [K04490]
* TCF7L2 (131830678): transcription factor 7-like 2 isoform X1 [K04491]
* LEF1 (131829467): lymphoid enhancer-binding factor 1 isoform X1 [K04492]
* SMAD2 (131811852): mothers against decapentaplegic homolog 2 isoform X1 [K04500]
* SMAD4 (131810886): mothers against decapentaplegic homolog 4 isoform X1 [K04501]
* CCND1 (131817001): G1/S-specific cyclin-D1 [K04503]
* TGFBR1 (131812377): TGF-beta receptor type-1 isoform X1 [K04674; EC 2.7.11.30]
* CDKN2B (131812650): cyclin-dependent kinase 4 inhibitor B isoform X1 [K04685]
* RPS6KB2 (131816533): ribosomal protein S6 kinase beta-2 isoform X1 [K04688; EC 2.7.11.1]
* RPS6KB1 (131816894): ribosomal protein S6 kinase beta-1 isoform X1 [K04688; EC 2.7.11.1]
* ERBB2 (131815770): receptor tyrosine-protein kinase erbB-2 [K05083; EC 2.7.10.1]
* FGFR2 (131830605): fibroblast growth factor receptor 2 isoform X1 [K05093; EC 2.7.10.1]
* MET (131829655): hepatocyte growth factor receptor isoform X1 [K05099; EC 2.7.10.1]
* HGF (131829310): hepatocyte growth factor isoform X1 [K05460]
* ABCB1 (131829331): ATP-dependent translocase ABCB1 [K05658; EC 7.6.2.2]
* 131818685: cadherin 1, type 1, E-cadherin [K05689]
* CDH1 (131818928): cadherin-1 [K05689]
* CTNNA3 (131828907): catenin alpha-3 [K05691]
* CTNNA1 (131832099): catenin alpha-1 [K05691]
* CTNNA2 (131840359): catenin alpha-2 isoform X1 [K05691]
* SHC1 (131814353): SHC-transforming protein 1 isoform X1 [K06279]
* RB1 (131813843): retinoblastoma-associated protein [K06618]
* E2F3 (131834799): transcription factor E2F3 isoform X1 [K06620]
* CDKN1B (131839026): cyclin-dependent kinase inhibitor 1B [K06624]
* CDKN1A (131833891): cyclin-dependent kinase inhibitor 1 [K06625]
* CCNE1 (131818272): G1/S-specific cyclin-E1 isoform X1 [K06626]
* CCNE2 (131826589): G1/S-specific cyclin-E2 [K06626]
* CDH17 (131826601): cadherin 17, LI cadherin [K06811]
* MTOR (131810411): serine/threonine-protein kinase mTOR [K07203; EC 2.7.11.1]
* KRAS (131838926): GTPase KRas isoform X1 [K07827]
* NRAS (131810307): GTPase NRas isoform X1 [K07828]
* 131810524: LOW QUALITY PROTEIN: GTPase NRas-like [K07828]
* RXRA (131813243): retinoic acid receptor RXR-alpha isoform X1 [K08524]
* RXRB (131834260): retinoic acid receptor RXR-beta isoform X1 [K08525]
* RXRG (131815099): retinoic acid receptor RXR-gamma isoform X1 [K08526]
* RARB (131824479): retinoic acid receptor beta isoform X1 [K08528]
* MLH1 (131824380): DNA mismatch repair protein MLH1 [K08734]
* ARAF (131821130): serine/threonine-protein kinase A-Raf isoform X1 [K08845; EC 2.7.11.1]
* CSNK1A1 (131831752): casein kinase I isoform X1 [K08957; EC 2.7.11.1]
* E2F2 (131809711): transcription factor E2F2 [K09389]
* GAB1 (131833009): GRB2-associated-binding protein 1 isoform X1 [K09593]
* JUP (131816567): junction plakoglobin [K10056]
* DDB2 (131812400): DNA damage-binding protein 2 [K10140]
* MUC2 (131817898): mucin-2 [K10955]
* TERT (131831536): telomerase reverse transcriptase isoform X1 [K11126; EC 2.7.7.49]
* SHH (131829988): sonic hedgehog protein isoform X1 [K11988]
* TGFB1 (131817494): transforming growth factor beta-1 proprotein isoform X1 [K13375]
* TGFB2 (131815106): transforming growth factor beta-2 proprotein isoform X1 [K13376]
* TGFB3 (131836852): transforming growth factor beta-3 proprotein [K13377]
* BAK1 (131834235): bcl-2 homologous antagonist/killer isoform X1 [K14021]
* SHC2 (131823143): SHC-transforming protein 2 [K17447]
* SHC3 (131812476): SHC-transforming protein 3 [K17448]
* SHC4 (131836254): SHC-transforming protein 4 [K17449]
* E2F1 (131807833): transcription factor E2F1 isoform X1 [K17454]
* FGF1 (131832196): fibroblast growth factor 1 isoform X1 [K18496]
* FGF2 (131828225): LOW QUALITY PROTEIN: fibroblast growth factor 2 [K18497]
* CDX2 (131813974): homeobox protein CDX-2 isoform X1 [K22234]
* REG4 (131810141): regenerating islet-derived protein 4 [K22244]
* FGF23 (131838416): fibroblast growth factor 23 [K22428]
* FGF21 (131818352): fibroblast growth factor 21 [K22429]
* FGF19 (131822739): fibroblast growth factor 19 [K22603]
* SMAD3 (131835965): mothers against decapentaplegic homolog 3 isoform X1 [K23605]

This pathway is Gastric cancer - Mustela lutreola (European mink).
KEGG pathway mlk05226
Class: Human Diseases > Cancer: specific types
